L-homocysteine biosynthesis in Corynebacterium argentoratense DSM 44202

Class: Amino-acid biosynthesis. Proteins placed by automatic annotation (unreviewed entries).

Sub-pathway: L-homocysteine from S-adenosyl-L-homocysteine
Step 1 of 1: adenosylhomocysteinase (EC 3.13.2.1). Genes: ahcY (CARG_01810, U3GYB6)
  S-adenosyl-L-homocysteine + H2O = L-homocysteine + adenosine [RHEA:21708]
